Biotin biosynthesis in Streptomyces reniochalinae

Class: Cofactor biosynthesis. Proteins placed by automatic annotation (unreviewed entries).

Sub-pathway: 7,8-diaminononanoate from 8-amino-7-oxononanoate (SAM route)
Step 1 of 1: adenosylmethionine--8-amino-7-oxononanoate transaminase (EC 2.6.1.62). Genes: bioA (DQ392_30600, A0A367E882)
  (8S)-8-amino-7-oxononanoate + S-adenosyl-L-methionine = S-adenosyl-4-methylsulfanyl-2-oxobutanoate + (7R,8S)-7,8-diammoniononanoate [RHEA:16861]

Sub-pathway: biotin from 7,8-diaminononanoate
Step 1 of 2: dethiobiotin synthase (EC 6.3.3.3). Genes: bioD (DQ392_30595, A0A367E764)
  (7R,8S)-7,8-diammoniononanoate + CO2 + ATP = (4R,5S)-dethiobiotin + ADP + phosphate + 3 H(+) [RHEA:15805]
Step 2 of 2: biotin synthase (EC 2.8.1.6). Genes: bioB (DQ392_30605, A0A367E969)
  (4R,5S)-dethiobiotin + (sulfur carrier)-SH + 2 reduced [2Fe-2S]-[ferredoxin] + 2 S-adenosyl-L-methionine = (sulfur carrier)-H + biotin + 2 5'-deoxyadenosine + 2 L-methionine + 2 oxidized [2Fe-2S]-[ferredoxin] [RHEA:22060]
